Organism: Massilia aurea. Proteins placed by automatic annotation (unreviewed entries).

Sub-pathway: (S)-tetrahydrodipicolinate from L-aspartate
Step 1 of 4: aspartate kinase (EC 2.7.2.4). Genes: NM04_26200 (A0A422QD77), HD842_000845 (A0A7W9U8I3)
  L-aspartate + ATP = 4-phospho-L-aspartate + ADP [RHEA:23776]
Step 2 of 4: aspartate-semialdehyde dehydrogenase (EC 1.2.1.11). Genes: NM04_17475 (A0A422QHV9), asd (HD842_003023, A0A7W9X1P1)
  L-aspartate 4-semialdehyde + phosphate + NADP(+) = 4-phospho-L-aspartate + NADPH + H(+) [RHEA:24284]
Step 3 of 4: 4-hydroxy-tetrahydrodipicolinate synthase (EC 4.3.3.7). Genes: dapA (NM04_12840, A0A422QK94), dapA (HD842_003066, A0A7X0CF99)
  L-aspartate 4-semialdehyde + pyruvate = (2S,4S)-4-hydroxy-2,3,4,5-tetrahydrodipicolinate + H2O + H(+) [RHEA:34171]
Step 4 of 4: 4-hydroxy-tetrahydrodipicolinate reductase (EC 1.17.1.8). Genes: dapB (NM04_23030, A0A422QEW7)
  (S)-2,3,4,5-tetrahydrodipicolinate + NAD(+) + H2O = (2S,4S)-4-hydroxy-2,3,4,5-tetrahydrodipicolinate + NADH + H(+) [RHEA:35323]
  (S)-2,3,4,5-tetrahydrodipicolinate + NADP(+) + H2O = (2S,4S)-4-hydroxy-2,3,4,5-tetrahydrodipicolinate + NADPH + H(+) [RHEA:35331]
Step 4 of 4: 4-hydroxy-tetrahydrodipicolinate reductase (EC 1.17.1.8). Genes: dapB (HD842_003532, A0A7W9X2R2)
  (S)-2,3,4,5-tetrahydrodipicolinate + NADP(+) + H2O = (2S,4S)-4-hydroxy-2,3,4,5-tetrahydrodipicolinate + NADPH + H(+) [RHEA:35331]
  (S)-2,3,4,5-tetrahydrodipicolinate + NAD(+) + H2O = (2S,4S)-4-hydroxy-2,3,4,5-tetrahydrodipicolinate + NADH + H(+) [RHEA:35323]

Sub-pathway: LL-2,6-diaminopimelate from (S)-tetrahydrodipicolinate (succinylase route)
Step 1 of 3: 2,3,4,5-tetrahydropyridine-2,6-dicarboxylate N-succinyltransferase (EC 2.3.1.117). Genes: dapD (NM04_25465, A0A422QDK0), dapD (HD842_004566, A0A7W9X4K2)
  (S)-2,3,4,5-tetrahydrodipicolinate + succinyl-CoA + H2O = (S)-2-succinylamino-6-oxoheptanedioate + CoA [RHEA:17325]
Step 3 of 3: succinyl-diaminopimelate desuccinylase (EC 3.5.1.18). Genes: dapE (NM04_25450, A0A422QDB5), dapE (HD842_004563, A0A7W9X4N2)
  N-succinyl-(2S,6S)-2,6-diaminopimelate + H2O = (2S,6S)-2,6-diaminopimelate + succinate [RHEA:22608]

Sub-pathway: DL-2,6-diaminopimelate from LL-2,6-diaminopimelate
Step 1 of 1: diaminopimelate epimerase (EC 5.1.1.7). Genes: dapF (NM04_04135, A0A422QPT4), dapF (HD842_002322, A0A7W9X0I7)
  (2S,6S)-2,6-diaminopimelate = meso-2,6-diaminopimelate [RHEA:15393]

Sub-pathway: L-lysine from DL-2,6-diaminopimelate
Step 1 of 1: diaminopimelate decarboxylase (EC 4.1.1.20). Genes: lysA (NM04_10400, A0A422QLG9), lysA (HD842_002145, A0A7W9X019)
  meso-2,6-diaminopimelate + H(+) = L-lysine + CO2 [RHEA:15101]

Pathway: L-lysine biosynthesis via DAP pathway (amino-acid biosynthesis) in Massilia aurea.
